Protein biosynthesis > mRNA quality control > NMD Nonsense-Mediated Decay > eRF1-eRF3 aberrant mRNA detection complex
Digitaria exilis, MapMan bin assignment (PLAZA 5.0)

Identifier: 17.3.2.1
Parent bin: Protein biosynthesis > mRNA quality control > NMD Nonsense-Mediated Decay
Child terms with annotated genes: Protein biosynthesis > mRNA quality control > NMD Nonsense-Mediated Decay > eRF1-eRF3 aberrant mRNA detection complex > component eRF1 (2); Protein biosynthesis > mRNA quality control > NMD Nonsense-Mediated Decay > eRF1-eRF3 aberrant mRNA detection complex > GTPase component eRF3 (2)

Protein biosynthesis > mRNA quality control > NMD Nonsense-Mediated Decay > eRF1-eRF3 aberrant mRNA detection complex > component eRF1 (2):
Dexi9B01G0016320 Dexi9A01G0012020

Protein biosynthesis > mRNA quality control > NMD Nonsense-Mediated Decay > eRF1-eRF3 aberrant mRNA detection complex > GTPase component eRF3 (2):
- Dexi1A01G0013460
- Dexi7A01G0001900
